Paraburkholderia_fungorum_MAG_05_testmultiplegenomes (TheMEMOLab/SalmonMicrobialGenomeAtlas_SMGA): Fatty acid oxidation
Organism: Paraburkholderia fungorum
18 reactions and 26 genes.

- 2-Acyl-sn-glycero-3-phosphoethanolamine (n-C14:1) + ATP + tetradecenoate (n-C14:1) -> AMP + phosphatidylethanolamine (ditetradec-7-enoyl, n-C14:1) + Diphosphate in the cytosol. 2-acyl-glycerophospho-ethanolamine acyltransferase (n-C14:1), encoded by Paraburkholderia_fungorum_MAG_05__testmultiplegenomes.RAST.CDS.2319.
- 2-Acyl-sn-glycero-3-phosphoethanolamine (n-C16:0) + ATP + Hexadecanoate (n-C16:0) -> AMP + phosphatidylethanolamine (dihexadecanoyl, n-C16:0) + Diphosphate in the cytosol. 2-acyl-glycerophospho-ethanolamine acyltransferase (n-C16:0) (EC 2.3.1.40), encoded by Paraburkholderia_fungorum_MAG_05__testmultiplegenomes.RAST.CDS.2319.
- 2-Acyl-sn-glycero-3-phosphoethanolamine (n-C18:0) + ATP + octadecanoate (n-C18:0) -> AMP + phosphatidylethanolamine (dioctadecanoyl, n-C18:0) + Diphosphate in the cytosol. 2-acyl-glycerophospho-ethanolamine acyltransferase (n-C18:0) (EC 2.3.1.40), encoded by Paraburkholderia_fungorum_MAG_05__testmultiplegenomes.RAST.CDS.2319.
- 2-Acyl-sn-glycero-3-phosphoethanolamine (n-C18:1) + ATP + octadecenoate (n-C18:1) -> AMP + phosphatidylethanolamine (dioctadec-11-enoyl, n-C18:1) + Diphosphate in the cytosol. 2-acyl-glycerophospho-ethanolamine acyltransferase (n-C18:1), encoded by Paraburkholderia_fungorum_MAG_05__testmultiplegenomes.RAST.CDS.2319.
- 2-Acyl-sn-glycero-3-phosphoglycerol (n-C16:0) + ATP + Hexadecanoate (n-C16:0) -> AMP + Phosphatidylglycerol (dihexadecanoyl, n-C16:0) + Diphosphate in the cytosol. 2-acyl-glycerophospho-glycerol acyltransferase (n-C16:0), encoded by Paraburkholderia_fungorum_MAG_05__testmultiplegenomes.RAST.CDS.2319.
- 2-Acyl-sn-glycero-3-phosphoglycerol (n-C16:1) + ATP + Hexadecenoate (n-C16:1) -> AMP + Phosphatidylglycerol (dihexadec-9-enoyl, n-C16:1) + Diphosphate in the cytosol. 2-acyl-glycerophospho-glycerol acyltransferase (n-C16:1), encoded by Paraburkholderia_fungorum_MAG_05__testmultiplegenomes.RAST.CDS.2319.
- 2-Acyl-sn-glycero-3-phosphoglycerol (n-C18:0) + ATP + octadecanoate (n-C18:0) -> AMP + Phosphatidylglycerol (dioctadecanoyl, n-C18:0) + Diphosphate in the cytosol. 2-acyl-glycerophospho-glycerol acyltransferase (n-C18:0), encoded by Paraburkholderia_fungorum_MAG_05__testmultiplegenomes.RAST.CDS.2319.
- 2-Acyl-sn-glycero-3-phosphoglycerol (n-C18:1) + ATP + octadecenoate (n-C18:1) -> AMP + Phosphatidylglycerol (dioctadec-11-enoyl, n-C18:1) + Diphosphate in the cytosol. 2-acyl-glycerophospho-glycerol acyltransferase (n-C18:1), encoded by Paraburkholderia_fungorum_MAG_05__testmultiplegenomes.RAST.CDS.2319.
- Acetyl-CoA + Butanoyl-CoA <-> 3-Oxohexanoyl-CoA + CoA in the cytosol. acetyl-CoA C-acyltransferase (butanoyl-CoA) (r) (EC 2.3.1.16, 2.3.1.9), encoded by (Paraburkholderia_fungorum_MAG_05__testmultiplegenomes.RAST.CDS.1708 or Paraburkholderia_fungorum_MAG_05__testmultiplegenomes.RAST.CDS.4016 or Paraburkholderia_fungorum_MAG_05__testmultiplegenomes.RAST.CDS.1855 or Paraburkholderia_fungorum_MAG_05__testmultiplegenomes.RAST.CDS.1754 or Paraburkholderia_fungorum_MAG_05__testmultiplegenomes.RAST.CDS.1848 or Paraburkholderia_fungorum_MAG_05__testmultiplegenomes.RAST.CDS.1675 or Paraburkholderia_fungorum_MAG_05__testmultiplegenomes.RAST.CDS.1854 or Paraburkholderia_fungorum_MAG_05__testmultiplegenomes.RAST.CDS.8951 or Paraburkholderia_fungorum_MAG_05__testmultiplegenomes.RAST.CDS.5749 or Paraburkholderia_fungorum_MAG_05__testmultiplegenomes.RAST.CDS.5185 or Paraburkholderia_fungorum_MAG_05__testmultiplegenomes.RAST.CDS.8079) or (Paraburkholderia_fungorum_MAG_05__testmultiplegenomes.RAST.CDS.1855 or Paraburkholderia_fungorum_MAG_05__testmultiplegenomes.RAST.CDS.8054 or Paraburkholderia_fungorum_MAG_05__testmultiplegenomes.RAST.CDS.1848 or Paraburkholderia_fungorum_MAG_05__testmultiplegenomes.RAST.CDS.1675 or Paraburkholderia_fungorum_MAG_05__testmultiplegenomes.RAST.CDS.1854 or Paraburkholderia_fungorum_MAG_05__testmultiplegenomes.RAST.CDS.8951 or Paraburkholderia_fungorum_MAG_05__testmultiplegenomes.RAST.CDS.5749 or Paraburkholderia_fungorum_MAG_05__testmultiplegenomes.RAST.CDS.8079 or Paraburkholderia_fungorum_MAG_05__testmultiplegenomes.RAST.CDS.5884) or Paraburkholderia_fungorum_MAG_05__testmultiplegenomes.RAST.CDS.4906.
- Acetyl-CoA + Hexanoyl-CoA (n-C6:0CoA) <-> 3-Oxooctanoyl-CoA + CoA in the cytosol. acetyl-CoA C-acyltransferase (hexanoyl-CoA) (r) (EC 2.3.1.9), encoded by (Paraburkholderia_fungorum_MAG_05__testmultiplegenomes.RAST.CDS.5185 or Paraburkholderia_fungorum_MAG_05__testmultiplegenomes.RAST.CDS.8079 or Paraburkholderia_fungorum_MAG_05__testmultiplegenomes.RAST.CDS.5749 or Paraburkholderia_fungorum_MAG_05__testmultiplegenomes.RAST.CDS.8951 or Paraburkholderia_fungorum_MAG_05__testmultiplegenomes.RAST.CDS.1854 or Paraburkholderia_fungorum_MAG_05__testmultiplegenomes.RAST.CDS.1848 or Paraburkholderia_fungorum_MAG_05__testmultiplegenomes.RAST.CDS.1675 or Paraburkholderia_fungorum_MAG_05__testmultiplegenomes.RAST.CDS.1754 or Paraburkholderia_fungorum_MAG_05__testmultiplegenomes.RAST.CDS.1855 or Paraburkholderia_fungorum_MAG_05__testmultiplegenomes.RAST.CDS.4016 or Paraburkholderia_fungorum_MAG_05__testmultiplegenomes.RAST.CDS.1708) or Paraburkholderia_fungorum_MAG_05__testmultiplegenomes.RAST.CDS.4906.
- Acetyl-CoA + Octanoyl-CoA (n-C8:0CoA) <-> 3-Oxodecanoyl-CoA + CoA in the cytosol. acetyl-CoA C-acyltransferase (octanoyl-CoA) (r) (EC 2.3.1.16, 2.3.1.9), encoded by (Paraburkholderia_fungorum_MAG_05__testmultiplegenomes.RAST.CDS.1855 or Paraburkholderia_fungorum_MAG_05__testmultiplegenomes.RAST.CDS.4016 or Paraburkholderia_fungorum_MAG_05__testmultiplegenomes.RAST.CDS.1708 or Paraburkholderia_fungorum_MAG_05__testmultiplegenomes.RAST.CDS.1675 or Paraburkholderia_fungorum_MAG_05__testmultiplegenomes.RAST.CDS.1848 or Paraburkholderia_fungorum_MAG_05__testmultiplegenomes.RAST.CDS.1754 or Paraburkholderia_fungorum_MAG_05__testmultiplegenomes.RAST.CDS.8951 or Paraburkholderia_fungorum_MAG_05__testmultiplegenomes.RAST.CDS.1854 or Paraburkholderia_fungorum_MAG_05__testmultiplegenomes.RAST.CDS.5185 or Paraburkholderia_fungorum_MAG_05__testmultiplegenomes.RAST.CDS.8079 or Paraburkholderia_fungorum_MAG_05__testmultiplegenomes.RAST.CDS.5749) or (Paraburkholderia_fungorum_MAG_05__testmultiplegenomes.RAST.CDS.1854 or Paraburkholderia_fungorum_MAG_05__testmultiplegenomes.RAST.CDS.8951 or Paraburkholderia_fungorum_MAG_05__testmultiplegenomes.RAST.CDS.5749 or Paraburkholderia_fungorum_MAG_05__testmultiplegenomes.RAST.CDS.5185 or Paraburkholderia_fungorum_MAG_05__testmultiplegenomes.RAST.CDS.8079 or Paraburkholderia_fungorum_MAG_05__testmultiplegenomes.RAST.CDS.1708 or Paraburkholderia_fungorum_MAG_05__testmultiplegenomes.RAST.CDS.4016 or Paraburkholderia_fungorum_MAG_05__testmultiplegenomes.RAST.CDS.1855 or Paraburkholderia_fungorum_MAG_05__testmultiplegenomes.RAST.CDS.1754 or Paraburkholderia_fungorum_MAG_05__testmultiplegenomes.RAST.CDS.1848 or Paraburkholderia_fungorum_MAG_05__testmultiplegenomes.RAST.CDS.1675) or Paraburkholderia_fungorum_MAG_05__testmultiplegenomes.RAST.CDS.4906.
- Acetyl-CoA + Decanoyl-CoA (n-C10:0CoA) <-> 3-Oxododecanoyl-CoA + CoA in the cytosol. acetyl-CoA C-acyltransferase (decanoyl-CoA) (r) (EC 2.3.1.9), encoded by (Paraburkholderia_fungorum_MAG_05__testmultiplegenomes.RAST.CDS.5185 or Paraburkholderia_fungorum_MAG_05__testmultiplegenomes.RAST.CDS.8079 or Paraburkholderia_fungorum_MAG_05__testmultiplegenomes.RAST.CDS.5749 or Paraburkholderia_fungorum_MAG_05__testmultiplegenomes.RAST.CDS.8951 or Paraburkholderia_fungorum_MAG_05__testmultiplegenomes.RAST.CDS.1854 or Paraburkholderia_fungorum_MAG_05__testmultiplegenomes.RAST.CDS.1754 or Paraburkholderia_fungorum_MAG_05__testmultiplegenomes.RAST.CDS.1675 or Paraburkholderia_fungorum_MAG_05__testmultiplegenomes.RAST.CDS.1848 or Paraburkholderia_fungorum_MAG_05__testmultiplegenomes.RAST.CDS.4016 or Paraburkholderia_fungorum_MAG_05__testmultiplegenomes.RAST.CDS.1855 or Paraburkholderia_fungorum_MAG_05__testmultiplegenomes.RAST.CDS.1708) or (Paraburkholderia_fungorum_MAG_05__testmultiplegenomes.RAST.CDS.5749 or Paraburkholderia_fungorum_MAG_05__testmultiplegenomes.RAST.CDS.5185 or Paraburkholderia_fungorum_MAG_05__testmultiplegenomes.RAST.CDS.8079 or Paraburkholderia_fungorum_MAG_05__testmultiplegenomes.RAST.CDS.1854 or Paraburkholderia_fungorum_MAG_05__testmultiplegenomes.RAST.CDS.8951 or Paraburkholderia_fungorum_MAG_05__testmultiplegenomes.RAST.CDS.1675 or Paraburkholderia_fungorum_MAG_05__testmultiplegenomes.RAST.CDS.1848 or Paraburkholderia_fungorum_MAG_05__testmultiplegenomes.RAST.CDS.1754 or Paraburkholderia_fungorum_MAG_05__testmultiplegenomes.RAST.CDS.1708 or Paraburkholderia_fungorum_MAG_05__testmultiplegenomes.RAST.CDS.1855 or Paraburkholderia_fungorum_MAG_05__testmultiplegenomes.RAST.CDS.4016) or Paraburkholderia_fungorum_MAG_05__testmultiplegenomes.RAST.CDS.4906.
- Acetyl-CoA + Dodecanoyl-CoA (n-C12:0CoA) <-> 3-Oxotetradecanoyl-CoA + CoA in the cytosol. acetyl-CoA C-acyltransferase (dodecanoyl-CoA) (r) (EC 2.3.1.16, 2.3.1.9), encoded by (Paraburkholderia_fungorum_MAG_05__testmultiplegenomes.RAST.CDS.1855 or Paraburkholderia_fungorum_MAG_05__testmultiplegenomes.RAST.CDS.4016 or Paraburkholderia_fungorum_MAG_05__testmultiplegenomes.RAST.CDS.1708 or Paraburkholderia_fungorum_MAG_05__testmultiplegenomes.RAST.CDS.1675 or Paraburkholderia_fungorum_MAG_05__testmultiplegenomes.RAST.CDS.1848 or Paraburkholderia_fungorum_MAG_05__testmultiplegenomes.RAST.CDS.1754 or Paraburkholderia_fungorum_MAG_05__testmultiplegenomes.RAST.CDS.8951 or Paraburkholderia_fungorum_MAG_05__testmultiplegenomes.RAST.CDS.1854 or Paraburkholderia_fungorum_MAG_05__testmultiplegenomes.RAST.CDS.8079 or Paraburkholderia_fungorum_MAG_05__testmultiplegenomes.RAST.CDS.5185 or Paraburkholderia_fungorum_MAG_05__testmultiplegenomes.RAST.CDS.5749) or (Paraburkholderia_fungorum_MAG_05__testmultiplegenomes.RAST.CDS.4016 or Paraburkholderia_fungorum_MAG_05__testmultiplegenomes.RAST.CDS.1855 or Paraburkholderia_fungorum_MAG_05__testmultiplegenomes.RAST.CDS.1708 or Paraburkholderia_fungorum_MAG_05__testmultiplegenomes.RAST.CDS.1754 or Paraburkholderia_fungorum_MAG_05__testmultiplegenomes.RAST.CDS.1848 or Paraburkholderia_fungorum_MAG_05__testmultiplegenomes.RAST.CDS.1675 or Paraburkholderia_fungorum_MAG_05__testmultiplegenomes.RAST.CDS.8951 or Paraburkholderia_fungorum_MAG_05__testmultiplegenomes.RAST.CDS.1854 or Paraburkholderia_fungorum_MAG_05__testmultiplegenomes.RAST.CDS.5185 or Paraburkholderia_fungorum_MAG_05__testmultiplegenomes.RAST.CDS.8079 or Paraburkholderia_fungorum_MAG_05__testmultiplegenomes.RAST.CDS.5749).
- Acetyl-CoA + Tetradecanoyl-CoA (n-C14:0CoA) <-> 3-oxopalmitoyl-CoA(4-) + CoA in the cytosol. acetyl-CoA C-acyltransferase (tetradecanoyl-CoA) (r) (EC 2.3.1.155, 2.3.1.16, 2.3.1.9), encoded by (Paraburkholderia_fungorum_MAG_05__testmultiplegenomes.RAST.CDS.1754 or Paraburkholderia_fungorum_MAG_05__testmultiplegenomes.RAST.CDS.1675 or Paraburkholderia_fungorum_MAG_05__testmultiplegenomes.RAST.CDS.1848 or Paraburkholderia_fungorum_MAG_05__testmultiplegenomes.RAST.CDS.1708 or Paraburkholderia_fungorum_MAG_05__testmultiplegenomes.RAST.CDS.4016 or Paraburkholderia_fungorum_MAG_05__testmultiplegenomes.RAST.CDS.1855 or Paraburkholderia_fungorum_MAG_05__testmultiplegenomes.RAST.CDS.5749 or Paraburkholderia_fungorum_MAG_05__testmultiplegenomes.RAST.CDS.5185 or Paraburkholderia_fungorum_MAG_05__testmultiplegenomes.RAST.CDS.8079 or Paraburkholderia_fungorum_MAG_05__testmultiplegenomes.RAST.CDS.1854 or Paraburkholderia_fungorum_MAG_05__testmultiplegenomes.RAST.CDS.8951) or Paraburkholderia_fungorum_MAG_05__testmultiplegenomes.RAST.CDS.4906.
- Acetyl-CoA + ATP + Bicarbonate -> ADP + H+ + Malonyl-CoA + phosphate in the cytosol. Acetyl Coenzyme A Carboxylase (EC 6.4.1.2), encoded by Paraburkholderia_fungorum_MAG_05__testmultiplegenomes.RAST.CDS.2765 or Paraburkholderia_fungorum_MAG_05__testmultiplegenomes.RAST.CDS.2273.
- acyl carrier protein + Malonyl-CoA <-> CoA + Malonyl-[acyl-carrier protein] in the cytosol. Malonyl Coenzyme A-Acp Transacylase (EC 2.3.1.-, 2.3.1.0, 2.3.1.39), encoded by (Paraburkholderia_fungorum_MAG_05__testmultiplegenomes.RAST.CDS.4154 or Paraburkholderia_fungorum_MAG_05__testmultiplegenomes.RAST.CDS.4155 or Paraburkholderia_fungorum_MAG_05__testmultiplegenomes.RAST.CDS.4415 or Paraburkholderia_fungorum_MAG_05__testmultiplegenomes.RAST.CDS.2783 or Paraburkholderia_fungorum_MAG_05__testmultiplegenomes.RAST.CDS.1613 or Paraburkholderia_fungorum_MAG_05__testmultiplegenomes.RAST.CDS.7606) or (Paraburkholderia_fungorum_MAG_05__testmultiplegenomes.RAST.CDS.5971 or Paraburkholderia_fungorum_MAG_05__testmultiplegenomes.RAST.CDS.4413).
- acyl carrier protein + Acetyl-CoA <-> Acetyl-ACP + CoA in the cytosol. Acetyl Coenzyme A Acp Transacylase (EC 2.3.1.-, 2.3.1.179, 2.3.1.180), encoded by Paraburkholderia_fungorum_MAG_05__testmultiplegenomes.RAST.CDS.4154 or Paraburkholderia_fungorum_MAG_05__testmultiplegenomes.RAST.CDS.4155 or Paraburkholderia_fungorum_MAG_05__testmultiplegenomes.RAST.CDS.4415 or Paraburkholderia_fungorum_MAG_05__testmultiplegenomes.RAST.CDS.1613 or Paraburkholderia_fungorum_MAG_05__testmultiplegenomes.RAST.CDS.2783 or Paraburkholderia_fungorum_MAG_05__testmultiplegenomes.RAST.CDS.7606.
- L-Carnitine + NAD+ <-> 3-Dehydrocarnitine + H+ + NADH in the cytosol. Carnitine:NAD+ 3-oxidoreductase, encoded by Paraburkholderia_fungorum_MAG_05__testmultiplegenomes.RAST.CDS.5909.

Genes: Paraburkholderia_fungorum_MAG_05__testmultiplegenomes.RAST.CDS.2319, Paraburkholderia_fungorum_MAG_05__testmultiplegenomes.RAST.CDS.1708, Paraburkholderia_fungorum_MAG_05__testmultiplegenomes.RAST.CDS.4016, Paraburkholderia_fungorum_MAG_05__testmultiplegenomes.RAST.CDS.1855, Paraburkholderia_fungorum_MAG_05__testmultiplegenomes.RAST.CDS.1754, Paraburkholderia_fungorum_MAG_05__testmultiplegenomes.RAST.CDS.1848, Paraburkholderia_fungorum_MAG_05__testmultiplegenomes.RAST.CDS.1675, Paraburkholderia_fungorum_MAG_05__testmultiplegenomes.RAST.CDS.1854, Paraburkholderia_fungorum_MAG_05__testmultiplegenomes.RAST.CDS.8951, Paraburkholderia_fungorum_MAG_05__testmultiplegenomes.RAST.CDS.5749, Paraburkholderia_fungorum_MAG_05__testmultiplegenomes.RAST.CDS.5185, Paraburkholderia_fungorum_MAG_05__testmultiplegenomes.RAST.CDS.8079, Paraburkholderia_fungorum_MAG_05__testmultiplegenomes.RAST.CDS.8054, Paraburkholderia_fungorum_MAG_05__testmultiplegenomes.RAST.CDS.5884, Paraburkholderia_fungorum_MAG_05__testmultiplegenomes.RAST.CDS.4906, Paraburkholderia_fungorum_MAG_05__testmultiplegenomes.RAST.CDS.2765, Paraburkholderia_fungorum_MAG_05__testmultiplegenomes.RAST.CDS.2273, Paraburkholderia_fungorum_MAG_05__testmultiplegenomes.RAST.CDS.4154, Paraburkholderia_fungorum_MAG_05__testmultiplegenomes.RAST.CDS.4155, Paraburkholderia_fungorum_MAG_05__testmultiplegenomes.RAST.CDS.4415, Paraburkholderia_fungorum_MAG_05__testmultiplegenomes.RAST.CDS.1613, Paraburkholderia_fungorum_MAG_05__testmultiplegenomes.RAST.CDS.2783, Paraburkholderia_fungorum_MAG_05__testmultiplegenomes.RAST.CDS.7606, Paraburkholderia_fungorum_MAG_05__testmultiplegenomes.RAST.CDS.5909, Paraburkholderia_fungorum_MAG_05__testmultiplegenomes.RAST.CDS.5971, Paraburkholderia_fungorum_MAG_05__testmultiplegenomes.RAST.CDS.4413